A KEGG organism pathway
Organism: Chloracidobacterium thermophilum (Prokaryotes > Bacteria > Acidobacteriota > Chloracidobacterium)
Projected from a reference pathway through KEGG orthologs, so not all of it need apply to this organism.

Reactions:
L-Glutamate => L-Glutamyl 5-phosphate. ATP + L-Glutamate <=> ADP + L-Glutamyl 5-phosphate (R00239, EC 2.7.2.11). Catalysed by glutamate 5-kinase: Cabther_B0113.
L-Glutamyl 5-phosphate => L-Glutamate 5-semialdehyde. L-Glutamate 5-semialdehyde + Orthophosphate + NADP+ <=> L-Glutamyl 5-phosphate + NADPH + H+ (R03313, EC 1.2.1.41). Catalysed by glutamate-5-semialdehyde dehydrogenase: Cabther_B0568.

The pathway described above: Carbapenem biosynthesis - Chloracidobacterium thermophilum
KEGG pathway ctm00332
Class: Metabolism > Biosynthesis of other secondary metabolites
